L-phenylalanine biosynthesis in Bifidobacterium vansinderenii

Class: Amino-acid biosynthesis. Proteins placed by automatic annotation (unreviewed entries).

Sub-pathway: phenylpyruvate from prephenate
Step 1 of 1: prephenate dehydratase (EC 4.2.1.51). Genes: Tam10B_2236 (A0A229VVQ4)
  prephenate + H(+) = 3-phenylpyruvate + CO2 + H2O [RHEA:21648]
